Flagellar assembly - Macrococcoides caseolyticum
KEGG pathway mcl02040
Organism: Macrococcoides caseolyticum (Prokaryotes > Bacteria > Bacilli > Macrococcoides)
Derived from the reference map by orthology, which does not show that the pathway is active here.
Class: Cellular Processes > Cell motility

## Genes
  MCCL_1425: ABC-type amino acid transport system substrate binding component [K02424]
  sigA (MCCL_1213): RNA polymerase sigma factor SigA [K03086]
